Glycolysis in Kosakonia oryzendophytica

Class: Carbohydrate degradation. Proteins placed by automatic annotation (unreviewed entries).

Sub-pathway: D-glyceraldehyde 3-phosphate and glycerone phosphate from D-glucose
Step 2 of 4: glucose-6-phosphate isomerase (EC 5.3.1.9). Genes: pgi (GA0061071_10223, A0A1C3ZMS0)
  alpha-D-glucose 6-phosphate = beta-D-fructose 6-phosphate [RHEA:11816]
Step 3 of 4: 6-phosphofructokinase (EC 2.7.1.11). Genes: pfkA (GA0061071_11340, A0A1C4DMC2)
  beta-D-fructose 6-phosphate + ATP = beta-D-fructose 1,6-bisphosphate + ADP + H(+) [RHEA:16109]
Step 4 of 4: fructose-bisphosphate aldolase (EC 4.1.2.13). Genes: GA0061071_108240 (A0A1C4CSY5)
  beta-D-fructose 1,6-bisphosphate = D-glyceraldehyde 3-phosphate + dihydroxyacetone phosphate [RHEA:14729]

Sub-pathway: D-glyceraldehyde 3-phosphate from glycerone phosphate
Step 1 of 1: triose-phosphate isomerase (EC 5.3.1.1). Genes: GA0061071_1108 (A0A1C4D1W5), tpiA (GA0061071_11336, A0A1C4DM31)
  D-glyceraldehyde 3-phosphate = dihydroxyacetone phosphate [RHEA:18585]

Sub-pathway: pyruvate from D-glyceraldehyde 3-phosphate
Step 2 of 5: phosphoglycerate kinase (EC 2.7.2.3). Genes: pgk (GA0061071_108241, A0A1C4CT52)
  (2R)-3-phosphoglycerate + ATP = (2R)-3-phospho-glyceroyl phosphate + ADP [RHEA:14801]
Step 3 of 5: phosphoglycerate mutase (2,3-diphosphoglycerate-dependent) (EC 5.4.2.11); phosphoglycerate mutase (2,3-diphosphoglycerate-independent) (EC 5.4.2.12). Genes: gpmB (GA0061071_102411, A0A1C4A413), gpmA (GA0061071_104192, A0A1C4B729), gpmI (GA0061071_10647, A0A1C4BXD1)
  (2R)-2-phosphoglycerate = (2R)-3-phosphoglycerate [RHEA:15901]
Step 4 of 5: phosphopyruvate hydratase (EC 4.2.1.11). Genes: eno (GA0061071_103358, A0A1C4AV74)
  (2R)-2-phosphoglycerate = phosphoenolpyruvate + H2O [RHEA:10164]
Step 5 of 5: pyruvate kinase (EC 2.7.1.40). Genes: GA0061071_10782 (A0A1C4CBK9), GA0061071_11128 (A0A1C4DAC9)
  pyruvate + ATP = phosphoenolpyruvate + ADP + H(+) [RHEA:18157]
